Target: Thrsp
Organism: Mus musculus (translated from human by orthology)
Identifier: Q62264
Protein name: Thyroid hormone-inducible hepatic protein

Regulation collected from pathway and interaction resources:
- Nr1i2 (Nuclear receptor subfamily 1 group I member 2) induces transcription of Thrsp [ExTRI, TRRUST, DoRothEA confidence D; PMID 19437491, 20185760]
- Srebf1 (Sterol regulatory element-binding protein 1) induces transcription of Thrsp [TFactS, TRRUST, DoRothEA confidence D; PMID 11448969, 22672904]
- Srebf2 (Sterol regulatory element-binding protein 2) induces transcription of Thrsp [TFactS; PMID 12177166]
- Binding partners, no direction known: Thrsp [HINT, HPRD, HuRI, IntAct; PMID 9389499, 25416956, 32296183]